Organism: Telluria mixta ACM 1762, genome GCF_029223865.1 (Betaproteobacteria); 12 of 12 orthologous groups of one pathway present.

- ModA, ABC-type molybdate transport system, periplasmic component (COG0725): P0M04_RS09245 (WP_259451821.1, 246 aa), P0M04_RS25465 (WP_259451461.1, 256 aa)
- ModB, ABC-type molybdate transport system, permease component (COG4149): P0M04_RS09250 (WP_259451822.1, 228 aa)
- ModC, ABC-type molybdate transport system, ATPase component (COG4148): P0M04_RS09255 (WP_259451823.1, 359 aa)
- MoaA, GTP 3',8-cyclase MoaA (COG2896; EC 4.1.99.22): P0M04_RS14945 (WP_259450030.1, 372 aa), P0M04_RS20895 (WP_259447198.1, 326 aa), P0M04_RS22570 (WP_259449539.1, 324 aa)
- MoaC, Molybdenum cofactor biosynthesis enzyme MoaC (COG0315; EC 4.6.1.17): P0M04_RS11800 (WP_259450665.1, 165 aa)
- MoaE, Molybdopterin synthase catalytic subunit MoaE (COG0314; EC 2.8.1.12): P0M04_RS19065 (WP_259447877.1, 152 aa)
- MoaD, Molybdopterin synthase sulfur carrier subunit MoaD (COG1977; EC 2.8.1.12): P0M04_RS27100 (WP_259452685.1, 85 aa)
- MobA, Molybdopterin-guanine dinucleotide biosynthesis protein A (COG0746; EC 2.7.7.77): P0M04_RS14940 (WP_259450029.1, 622 aa)
- MobB, Molybdopterin-guanine dinucleotide biosynthesis adapter protein (COG1763): P0M04_RS00945 (WP_259452358.1, 178 aa)
- ThiF, Molybdopterin biosynthesis adenylyltransferase (COG0476; EC 2.7.7.80): P0M04_RS07920 (WP_259448353.1, 257 aa), P0M04_RS08135 (WP_259448386.1, 295 aa)
- MoeA, Molybdopterin Mo-transferase (COG0303; EC 2.10.1.1): P0M04_RS14940 (WP_259450029.1, 622 aa), P0M04_RS27105 (WP_259452747.1, 402 aa)
- MoaB, Molybdopterin adenylyltransferase MoaB/MogA (COG0521; EC 2.7.7.75): P0M04_RS12390 (WP_259450766.1, 206 aa)

Pathway or system: Molybdopterin biosynthesis.
